One subsystem of 1307443.5 (emmamglass/PATHGENN), a genome-scale metabolic model of Fusobacterium hwasookii ChDC F206: 4 reactions and 5 genes.
The model file names no subsystems; reactions are grouped by the subsystem or pathway that their identifiers have in BiGG, VMH, KEGG or MetaCyc, so a group may be only a fragment of its pathway.
Identifiers like fhw:RN87_05225 are KEGG genes, often of other species, which seem to stand in for this genome's matching genes.

reaction | equation | compartment | EC | gene rule | PMID
Glutamate Racemase | L-Glutamate <-> D-Glutamate | cytosol | 5.1.1.3 | fhw:RN87_05225 or fhw:RN87_08690 | -
UDP-N-acetylmuramoyl-L-alanine:D-glutamate ligase(ADP-forming) | UDP-N-acetylmuramoyl-L-alanine + ATP + D-Glutamate -> UDP-N-acetylmuramoyl-L-alanyl-D-glutamate + ADP + Phosphate + H+ | cytosol | 6.3.2.9 | fhw:RN87_04495 | -
UDP-N-acetylmuramate:L-alanine ligase (ADP-forming) | UDP-MurNAc + ATP + L-Alanine -> UDP-N-acetylmuramoyl-L-alanine + ADP + Phosphate + H+ | cytosol | 6.3.2.8 | fhw:RN87_04505 | -
D-Glutamine amidohydrolase | D-Glutamine + H2O -> NH3 + D-Glutamate | cytosol | 3.5.1.2, 3.5.1.35, 3.5.1.38 | fhw:RN87_04710 | -

Subsystem: D-Glutamine and D-glutamate metabolism